Trehalose degradation II

Organism: Quercus lobata
Source: Plant Reactome R-QLO-1119601; GO: trehalose catabolic process (GO:0005993)

Inferred computationally, by protein orthology, from the curated rice pathway; names of forms and residue numbers follow that pathway's proteins.

Parent pathway: Carbohydrate metabolism

Steps in order:

Step 1. alpha,alpha-trehalase
Reaction: H2O + alpha,alpha'-trehalose → 2 beta-D-glucose
Takes place in: cytosol
Catalyst: Homologues of trehalase (LOC_OS10G37660), alpha,alpha-trehalase activity (EC 3.2.1.28)
Where:
  beta-D-glucose = D-glucopyranose
  Homologues of trehalase (LOC_OS10G37660) = any of QL02p028412, QL02p028420
Leads to: step 2

Step 2. Glucokinase
Reaction: beta-D-glucose + ATP → beta-D-glucose-6-phosphate + ADP + H+
Takes place in: cytosol
Catalyst: glucokinase, glucokinase activity (EC 2.7.1.2)
Where:
  glucokinase = any of LOC115981819, HXK3

Genes (4): HXK3, LOC115981819, QL02p028412, QL02p028420